EMBL GEMs Rhodococcus triatomae BKS 15 14: genome-scale metabolic model of Rhodococcus triatomae BKS 15 14
Built automatically with CarveMe from the RefSeq genome (Machado et al. 2018, PMID 30192979).

The model has 1490 reactions, 1072 metabolites and 922 genes. Metabolites by compartment: cytosol 792, periplasm 142, extracellular space 138.
The model file names no subsystems; reactions are grouped by the subsystem or pathway that their identifiers have in BiGG, VMH, KEGG or MetaCyc, so a group may be only a fragment of its pathway.

Subsystems (reactions, genes):
- Exchange and demand reactions: 140, 0
- Transport, Inner Membrane: 135, 82
- Cofactor and Prosthetic Group Biosynthesis: 128, 121
- Cell Envelope Biosynthesis: 117, 51
- Glycerophospholipid metabolism: 89, 20
- Nucleotide Salvage Pathway: 78, 51
- Transport: 71, 65
- Alternate Carbon Metabolism: 71, 80
- Membrane Lipid Metabolism: 50, 35
- Transport, Outer Membrane Porin: 42, 0
- Transport, extracellular: 32, 18
- Arginine and proline metabolism: 26, 30
- Inorganic Ion Transport and Metabolism: 23, 18
- Glycolysis / Gluconeogenesis: 21, 34
- Purine and Pyrimidine Biosynthesis: 20, 22
- Reactions with no subsystem: 20, 15
- Tyrosine, Tryptophan, and Phenylalanine Metabolism: 19, 25
- Oxidative Phosphorylation: 19, 42
- Valine, leucine, and isoleucine metabolism: 18, 21
- Methionine Metabolism: 17, 12
- Citric Acid Cycle: 14, 26
- Folate Metabolism: 14, 13
- Pyruvate metabolism: 13, 20
- Threonine and Lysine Metabolism: 13, 15
- Carbohydrates and related molecules: 12, 5
- Fatty Acid Metabolism: 12, 8
- Histidine metabolism: 11, 15
- Nitrogen metabolism: 10, 13
- Membrane Metabolism: 10, 2
- Cysteine Metabolism: 9, 16
- Redox Metabolism: 9, 12
- Transport, Outer Membrane: 8, 0
- Phosphate and sulfur: 8, 2
- Pentose phosphate pathway: 8, 9
- Anaplerotic Reactions: 8, 7
- 4 hydroxyphenylacetate catabolism: 7, 4
- Aromatic Compounds Degradation, B Ketoadipate pathway: 7, 7
- Glycine and Serine Metabolism: 7, 9
- Vitamins and Cofactor Biosynthesis: 6, 4
- Fatty acid activation: 6, 9
- Glutamate metabolism: 6, 11
- Tyrosine metabolism: 5, 4
- Lipids: 5, 5
- Murein Recycling: 5, 2
- Alanine and Aspartate Metabolism: 5, 7
- Methylglyoxal Metabolism: 5, 10
- Murein Biosynthesis: 5, 4
- Sulfur metabolism: 4, 4
- Aromatic Compound degradation: 4, 3
- Polyprenyl Metabolism: 4, 1
- Valine, leucine and isoleucine degradation: 4, 3
- Fatty Acid Degradation: 3, 10
- Propanoate metabolism: 3, 9
- Nucleotide Metabolism: 3, 3
- TCA cycle: 3, 6
- Amino Acid Metabolism: 3, 5
- Other Amino Acid Metabolism: 3, 2
- Fructose and mannose metabolism: 3, 3
- Membrane bioenergetics: 3, 1
- Glyoxylate and dicarboxylate metabolism: 3, 4
- Central Metabolism: 3, 5
- NAD Metabolism: 3, 1
- Amino acids and related molecules: 3, 1
- Energy Metabolism: 3, 3
- Purine synthesis: 2, 1
- Thiamine metabolism: 2, 1
- Glycerolipid metabolism: 2, 4
- Glycine, serine and threonine metabolism: 2, 4
- Butanoate metabolism: 2, 3
- Pyrimidine metabolism: 2, 2
- Purine metabolism: 2, 1
- Riboflavin metabolism: 2, 3
- Wood Ljungadhl Pathway: 2, 2
- Galactose metabolism: 2, 0
- Putative Transporters: 2, 2
- Glycine, serine, alanine, and threonine metabolism: 2, 1
- Channel-type facilitator: 2, 4
- Sugar Metabolism: 2, 2
- Biomass and maintenance functions: 2, 3
- Gluconeogenesis: 2, 5
- Respiration: 2, 2
- Cofactor Metabolism: 2, 2
- Benzoate degradation: 1, 4
- Urea cycle and metabolism of amino groups: 1, 1
- Aminosugars metabolism: 1, 1
- Transport of unknown mechanism: 1, 0
- IMP Biosynthesis: 1, 3
- Ubiquinone Biosynthesis: 1, 1
- Starch metabolism: 1, 1
- ARG transport: 1, 1
- Alternate Carbon and Nitrogen source, Amines and Polyamines Metabolism: 1, 3
- Folate biosynthesis: 1, 0
- UTP/CTP de novo Synthesis: 1, 1
- Methane metabolism: 1, 2
- Photosynthesis: 1, 0
- One carbon pool by folate: 1, 1
- Glyoxylate Metabolism: 1, 1
- Glycogen Metabolism: 1, 1
- Glutathione metabolism: 1, 2
- Terpenoid backbone biosynthesis: 1, 2
- Citrate cycle (TCA cycle): 1, 1
- Starch and sucrose metabolism: 1, 1
- Inositol phosphate metabolism: 1, 1
- 1 2 Propanediol Catabolism: 1, 1
- Inositol Metabolism: 1, 1
- Nicotinate and nicotinamide metabolism: 1, 1
- Nitrite metabolism: 1, 1
- CoA Biosynthesis: 1, 1
- Vitamin B6 metabolism: 1, 2
- Pyridoxine Metabolism: 1, 1
- Nucleotides: 1, 4
- Secondary transporters: 1, 0
- Oxidoreduction of electron transfer metabolites: 1, 1
- Cofactor and Prosthetic Group Metabolism: 1, 4
- Tryptophan metabolism: 1, 3
- Transport, ABC system: 1, 5
- Nucleotides and nucleic acids: 1, 0

Biomass reaction Biomass reaction: 0.000215957 10-Formyltetrahydrofolate + 0.497466 L-Alanine + 0.000215957 S-Adenosyl-L-methionine + 0.286451 L-Arginine + 0.233442 L-Asparagine + 0.233442 L-Aspartate + 52.4155 ATP + 0.00504062 Calcium + 0.00504062 Chloride + 0.000557809 Coenzyme A + 9.68419e-05 Co2+ + 0.129292 CTP + 0.000686609 Cu2+ + 0.0886878 L-Cysteine + 0.0253397 DATP + 0.0261638 DCTP + 0.0261638 DGTP + 0.0253397 DTTP + 0.000215957 Flavin adenine dinucleotide oxidized + 0.00650293 Fe2+ + 0.00756142 Fe3+ + 0.254849 L-Glutamine + 0.254849 L-Glutamate + 0.59329 Glycine + 0.208303 GTP + 47.0666 H2O + 0.0917461 L-Histidine + 0.281354 L-Isoleucine + 0.189029 Potassium + 0.436303 L-Leucine + 0.332324 L-Lysine + 0.148832 L-Methionine + 0.00840103 Magnesium + 0.000215957 5,10-Methylenetetrahydrofolate + 0.000669178 Mn2+ + 9.68419e-05 Menaquinol 8 + 0.00177318 Nicotinamide adenine dinucleotide + 0.000432883 Nicotinamide adenine dinucleotide phosphate + 0.179414 L-Phenylalanine + 0.214074 L-Proline + 0.000215957 Pyridoxal 5'-phosphate + 0.000215957 Riboflavin + 0.208977 L-Serine + 0.004201 Sulfate + 0.000215957 5,6,7,8-Tetrahydrofolate + 0.000215957 Thiamine diphosphate + 0.245675 L-Threonine + 0.0550478 L-Tryptophan + 0.133541 L-Tyrosine + 0.0968419 Undecaprenyl-diphospho-N-acetylmuramoyl-(N-acetylglucosamine)-L-ala-D-glu-meso-2,6-diaminopimeloyl-D-ala-D-ala + 0.139553 UTP + 0.409798 L-Valine + 0.000330231 Zinc => 52.2462 ADP + 52.2462 H+ + 52.242 Phosphate + 0.749462 Diphosphate